Alternate Carbon Metabolism in Micromonospora coxensis DSM 45161
Subsystem of EMBL GEMs Micromonospora coxensis DSM 45161, a genome-scale metabolic model of Micromonospora coxensis DSM 45161. It holds 101 reactions and 108 genes.
The model file names no subsystems; reactions are grouped by the subsystem or pathway that their identifiers have in BiGG, VMH, KEGG or MetaCyc, so a group may be only a fragment of its pathway.

1. 2hh24dd hydratase (2HH24DDH1)
   H2O + 2-Hydroxyhepta-2-4-dienedioate => 2,4-Dihydroxyhept-2-enedioate  (cytosol)
   Genes: WP_088979589.1

2. 2,4-dihydroxyhept-2-ene-1,7-dioic acid aldolase (DHEDAA), EC 4.1.2.52
   2,4-Dihydroxyhept-2-enedioate => Pyruvate + Succinic semialdehyde  (cytosol)

3. 2-dehydro-3-deoxy-6-phosphogalactonate aldolase (DDPGALA), EC 4.1.2.55
   2-Dehydro-3-deoxy-D-galactonate 6-phosphate <=> Glyceraldehyde 3-phosphate + Pyruvate  (cytosol)
   Genes: WP_088979746.1

4. Tagatose-bisphosphate aldolase (TGBPA), EC 4.1.2.40
   D-Tagatose 1,6-biphosphate <=> Dihydroxyacetone phosphate + Glyceraldehyde 3-phosphate  (cytosol)
   Genes: WP_088979026.1

5. 3-hydroxycinnamate hydroxylase (3HCINNMH), EC 1.14.13.127
   3-hydroxycinnamic acid + H+ + NADH + O2 => 2,3-dihydroxicinnamic acid + H2O + NAD+  (cytosol)
   Genes: WP_088978812.1

6. 2,3-dihydroxycinnamate 1,2-dioxygenase (DHCINDO), EC 1.13.11.16
   2,3-dihydroxicinnamic acid + O2 => H+ + 2-hydroxy-6-ketononatrienedioate  (cytosol)

7. 2-hydroxy-6-ketononotrienedioate hydrolase (HKNTDH), EC 3.7.1.14
   H2O + 2-hydroxy-6-ketononatrienedioate => Fumarate + H+ + 2-Oxopent-4-enoate  (cytosol)
   Genes: WP_088976065.1 or WP_088979135.1

8. 2-oxopent-4-enoate hydratase (OP4ENH), EC 4.2.1.80
   H2O + 2-Oxopent-4-enoate => 4-Hydroxy-2-oxopentanoate  (cytosol)
   Genes: WP_088975670.1 or WP_088975672.1

9. 4-hydroxy-2-oxopentanoate aldolase (HOPNTAL), EC 4.1.3.39
   4-Hydroxy-2-oxopentanoate => Acetaldehyde + Pyruvate  (cytosol)

10. Aldehyde dehydrogenase (acetaldehyde, NAD) (ALDD2x), EC 1.2.1.5
   Acetaldehyde + H2O + NAD+ => Acetate + 2 H+ + NADH  (cytosol)
   Genes: WP_088974074.1 or WP_088977522.1 or WP_088978363.1 or WP_088979531.1

11. Aldehyde dehydrogenase (acetaldehyde, NADP) (ALDD2y), EC 1.2.1.5
   Acetaldehyde + H2O + NADP+ => Acetate + 2 H+ + NADPH  (cytosol)
   Genes: WP_088977522.1

12. 3-(3-hydroxy-phenyl)propionate hydroxylase (3HPPPNH), EC 1.14.13.127
   3-(3-hydroxy-phenyl)propionate + H+ + NADH + O2 => 3-(2,3-Dihydroxyphenyl)propanoate + H2O + NAD+  (cytosol)
   Genes: WP_088978812.1

13. 2,3-dihydroxypheylpropionate 1,2-dioxygenase (HPPPNDO), EC 1.13.11.16
   3-(2,3-Dihydroxyphenyl)propanoate + O2 => H+ + 2-Hydroxy-6-oxonona-2,4-diene-1,9-dioate  (cytosol)

14. 2-hydroxy-6-ketonona-2,4-dienedioic acid hydrolase (HKNDDH), EC 3.7.1.14
   H2O + 2-Hydroxy-6-oxonona-2,4-diene-1,9-dioate => H+ + 2-Oxopent-4-enoate + Succinate  (cytosol)
   Genes: WP_088976065.1 or WP_088979135.1

15. 5-dehydro-D-gluconate reductase (5DGLCNR), EC 1.1.1.69
   5-Dehydro-D-gluconate + H+ + NADPH <=> D-Gluconate + NADP+  (cytosol)
   Genes: WP_088978186.1

16. Gluconokinase (GNK), EC 2.7.1.12
   ATP + D-Gluconate => 6-Phospho-D-gluconate + ADP + H+  (cytosol)
   Genes: WP_088975017.1

17. N-acetylmuramate 6-phosphate hydrolase (ACM6PH), EC 4.2.1.126
   N-acetylmuramate 6-phosphate + H2O => N-Acetyl-D-glucosamine 6-phosphate + D-Lactate  (cytosol)
   Genes: WP_088975731.1

18. N-acetylglucosamine-6-phosphate deacetylase (AGDC), EC 3.5.1.25
   N-Acetyl-D-glucosamine 6-phosphate + H2O => Acetate + D-Glucosamine 6-phosphate  (cytosol)
   Genes: WP_088976351.1

19. Glucosamine-6-phosphate deaminase (G6PDA), EC 3.5.99.6
   D-Glucosamine 6-phosphate + H2O => D-Fructose 6-phosphate + Ammonium  (cytosol)
   Genes: WP_088976350.1

20. D-fructose 6-phosphate phosphatase (F6PP)
   D-Fructose 6-phosphate + H2O => D-Fructose + Phosphate  (cytosol)
   Genes: WP_088976637.1

21. Hexokinase (D-fructose:ATP) (HEX7), EC 2.7.1.4
   ATP + D-Fructose => ADP + D-Fructose 6-phosphate + H+  (cytosol)
   Genes: WP_088974565.1 or WP_088975079.1

22. Mannose-6-phosphate isomerase (MAN6PI), EC 5.3.1.8
   D-Mannose 6-phosphate <=> D-Fructose 6-phosphate  (cytosol)
   Genes: WP_088974810.1 or WP_088977538.1 or WP_088979373.1

23. Xylose isomerase (XYLI2), EC 5.3.1.5
   D-Glucose <=> D-Fructose  (cytosol)
   Genes: WP_088975746.1

24. N-acetylmannosamine 6-phosphate epimerase (AMANAPEr), EC 5.1.3.9
   N-Acetyl-D-mannosamine 6-phosphate <=> N-Acetyl-D-glucosamine 6-phosphate  (cytosol)
   Genes: WP_088974562.1

25. Alcohol dehydrogenase (methanol) (ALCD1), EC 1.1.1.244
   Methanol + NAD+ <=> Formaldehyde + H+ + NADH  (cytosol)

26. Alcohol dehydrogenase (glycerol) (ALCD19), EC 1.1.1.72
   D-Glyceraldehyde + H+ + NADH <=> Glycerol + NAD+  (cytosol)
   Genes: WP_088974073.1

27. Glycerol kinase (GLYK), EC 2.7.1.30
   ATP + Glycerol => ADP + Glycerol 3-phosphate + H+  (cytosol)
   Genes: WP_088975904.1 or WP_088979033.1

28. Glycerol-3-phosphatase (G3PT), EC 3.1.3.21
   Glycerol 3-phosphate + H2O => Glycerol + Phosphate  (cytosol)
   Genes: WP_088974979.1 or WP_088976637.1

29. Aldehyde dehydrogenase (phenylacetaldehyde, NAD) (ALDD19xr), EC 1.2.1.5
   H2O + NAD+ + Phenylacetaldehyde <=> 2 H+ + NADH + Phenylacetic acid  (cytosol)
   Genes: WP_088977945.1 or WP_088978363.1

30. Aldehyde dehydrogenase (propanal, NADP) (ALDD3y)
   H2O + NADP+ + Propanal => 2 H+ + NADPH + Propionate (n-C3:0)  (cytosol)
   Genes: WP_088977522.1

31. Propionate kinase (PPAKr), EC 2.7.2.15
   ADP + Propanoyl phosphate <=> ATP + Propionate (n-C3:0)  (cytosol)
   Genes: WP_088975873.1 or WP_088979344.1

32. Aldehyde dehydrogenase (butanal, NAD) (ALDD4)
   Butanal + H2O + NAD+ => Butyrate (n-C4:0) + 2 H+ + NADH  (cytosol)
   Genes: WP_088979531.1

33. Allantoate amidohydrolase (ALLTAMH), EC 3.5.3.9
   Allantoate + 2 H+ + 2 H2O => CO2 + 2 Ammonium + (-)-Ureidoglycolate  (cytosol)
   Genes: WP_088977716.1

34. N-acetyl-D-mannosamine kinase (AMANK), EC 2.7.1.60
   N-Acetyl-D-mannosamine + ATP => N-Acetyl-D-mannosamine 6-phosphate + ADP + H+  (cytosol)
   Genes: WP_088976056.1

35. L-arabinose isomerase (ARAI), EC 5.3.1.4
   L-Arabinose <=> L-Ribulose  (cytosol)
   Genes: WP_088974107.1 or WP_088974409.1

36. L-ribulokinase (L-ribulose) (RBK_L1), EC 2.7.1.16
   ATP + L-Ribulose => ADP + H+ + L-Ribulose 5-phosphate  (cytosol)
   Genes: WP_088974407.1

37. L-ribulose-phosphate 4-epimerase (RBP4E), EC 5.1.3.4
   L-Ribulose 5-phosphate <=> D-Xylulose 5-phosphate  (cytosol)
   Genes: WP_088974102.1

38. Arginine deiminase (ARGDr), EC 3.5.3.6
   L-Arginine + H2O => L-Citrulline + Ammonium  (cytosol)
   Genes: WP_088974638.1 or WP_088976628.1

39. 6-phospho-beta-glucosidase (BGLA1)
   H2O + 6pgg c => D-Glucose 6-phosphate + D-Glucose  (cytosol)
   Genes: WP_088975462.1

40. Phosphoglucomutase (PGMT), EC 5.4.2.5
   D-Glucose 1-phosphate <=> D-Glucose 6-phosphate  (cytosol)
   Genes: WP_088978277.1 or WP_088978358.1

41. Alpha,alpha-trehalose-phosphate synthase (UDP-forming) (TRE6PS), EC 2.4.1.15
   D-Glucose 6-phosphate + UDPglucose => H+ + Alpha,alpha'-Trehalose 6-phosphate + UDP  (cytosol)
   Genes: WP_088975685.1

42. Trehalose-phosphatase (TRE6PP), EC 3.1.3.12
   H2O + Alpha,alpha'-Trehalose 6-phosphate => Phosphate + Trehalose  (cytosol)
   Genes: WP_088979344.1 or (WP_088977159.1 and WP_088977410.1)

43. Maltose trehalose isomerase (MTI), EC 5.4.99.16
   Trehalose <=> Maltose  (cytosol)
   Genes: WP_088979366.1

44. 3,5-cyclic-nucleotide phosphodiesterase (CDGUNPD)
   H2O + Cyclic diguanosine monophosphate => H+ + 5-Phosphoguanylyl(3->5)guanosine  (cytosol)
   Genes: WP_088977938.1 or WP_088978148.1 or WP_088978393.1 or WP_088978424.1 or WP_088979307.1 or WP_088979374.1 or WP_088979566.1

45. D(-)-tartrate dehydratase (DTARTD), EC 4.2.1.81
   D-tartrate => H2O + Oxaloacetate  (cytosol)
   Genes: WP_088976393.1

46. Fructose-1-phosphate kinase (FRUK), EC 2.7.1.56
   ATP + D-Fructose 1-phosphate => ADP + D-Fructose 1,6-bisphosphate + H+  (cytosol)
   Genes: WP_088979738.1

47. Galactonate dehydratase (GALCTND), EC 4.2.1.6
   D-Galactonate => 2-Dehydro-3-deoxy-D-galactonate + H2O  (cytosol)
   Genes: WP_088974521.1 or WP_088979746.1

48. 2-dehydro-3-deoxygalactonokinase (DDGALK), EC 2.7.1.58
   2-Dehydro-3-deoxy-D-galactonate + ATP => 2-Dehydro-3-deoxy-D-galactonate 6-phosphate + ADP + H+  (cytosol)

49. A-galactosidase (melibiose) (GALS3), EC 3.2.1.22
   H2O + Melibiose => D-Galactose + D-Glucose  (cytosol)
   Genes: WP_088974180.1 or WP_088977342.1 or WP_088978169.1

50. Galactokinase (GALKr), EC 2.7.1.6
   ATP + D-Galactose <=> ADP + Alpha-D-Galactose 1-phosphate + H+  (cytosol)
   Genes: WP_088977330.1

51. Galactitol-1-phosphate dehydrogenase (GLTPD), EC 1.1.1.251, 1.1.1.
   Galactitol 1-phosphate + NAD+ <=> H+ + NADH + D-Tagatose 6-phosphate  (cytosol)
   Genes: WP_088976163.1 or WP_088978615.1

52. Phosphofructokinase (PFK_2), EC 2.7.1.56
   ATP + D-Tagatose 6-phosphate => ADP + H+ + D-Tagatose 1,6-biphosphate  (cytosol)
   Genes: WP_088975486.1 or WP_088979738.1

53. Glucuronate isomerase (D-glucuronate) (GUI1), EC 5.3.1.12
   D-Glucuronate <=> D-Fructuronate  (cytosol)
   Genes: WP_088974874.1

54. Mannonate oxidoreductase (MANAO), EC 1.1.1.57
   D-Mannonate + NAD+ <=> D-Fructuronate + H+ + NADH  (cytosol)
   Genes: WP_088979226.1

55. Glucuronate isomerase (D-galacturonate) (GUI2), EC 5.3.1.12
   D-Galacturonate <=> D-Tagaturonate  (cytosol)
   Genes: WP_088974874.1

56. Hydroxypyruvate isomerase (HPYRI), EC 5.3.1.22
   Hydroxypyruvate <=> 2-Hydroxy-3-oxopropanoate  (cytosol)
   Genes: WP_088978616.1

57. Tartronate semialdehyde reductase (TRSARr), EC 1.1.1.60
   2-Hydroxy-3-oxopropanoate + H+ + NADH <=> (R)-Glycerate + NAD+  (cytosol)
   Genes: WP_088976550.1 or WP_088978194.1

58. Hydroxypyruvate reductase (NADH) (HPYRRx), EC 1.1.1.81
   H+ + Hydroxypyruvate + NADH => (R)-Glycerate + NAD+  (cytosol)
   Genes: WP_088979564.1

59. Ketoinositol reductase (INOSR)
   Myo-Inositol + NADP+ <=> H+ + NADPH + 2-Inosose  (cytosol)
   Genes: WP_088974863.1

60. B-galactosidase (LACZ), EC 3.2.1.23
   H2O + Lactose => D-Galactose + D-Glucose  (cytosol)
   Genes: WP_088974517.1 or WP_088977247.1 or WP_088979165.1

61. B-galactosidase (LACZpp), EC 3.2.1.23
   H2O + Lactose => D-Galactose + D-Glucose  (periplasm)
   Genes: WP_088977247.1

62. Lactaldehyde dehydrogenase (LCADi), EC 1.2.1.22
   H2O + L-Lactaldehyde + NAD+ => 2 H+ + L-Lactate + NADH  (cytosol)
   Genes: WP_088974073.1 or WP_088977522.1 or WP_088977530.1 or WP_088978127.1 or WP_088979531.1

63. Lacaldehyde reductase (S-propane-1,2-diol forming) (LCARS), EC 1.1.1.77
   H+ + L-Lactaldehyde + NADH <=> (S)-Propane-1,2-diol + NAD+  (cytosol)

64. Maltodextrin glucosidase (maltoheptaose) (MLTG5), EC 3.2.1.20
   H2O + Maltoheptaose => D-Glucose + Maltohexaose  (cytosol)
   Genes: WP_088974180.1 or WP_088977342.1

65. Maltodextrin glucosidase (maltohexaose) (MLTG4), EC 3.2.1.20
   H2O + Maltohexaose => D-Glucose + Maltopentaose  (cytosol)
   Genes: WP_088974180.1 or WP_088977342.1

66. Maltodextrin glucosidase (maltopentaose) (MLTG3), EC 3.2.1.74
   H2O + Maltopentaose => D-Glucose + Maltotetraose  (cytosol)
   Genes: WP_088974180.1 or WP_088977342.1

67. Maltodextrin glucosidase (maltotetraose) (MLTG2)
   H2O + Maltotetraose => D-Glucose + Maltotriose  (cytosol)
   Genes: WP_088974180.1 or WP_088977342.1

68. Maltodextrin glucosidase (maltotriose) (MLTG1), EC 3.2.1.20
   H2O + Maltotriose => D-Glucose + Maltose  (cytosol)
   Genes: WP_088974180.1 or WP_088977342.1

69. Methylmalonyl-CoA mutase (MMM)
   Succinyl-CoA => (S)-Methylmalonyl-CoA  (cytosol)
   Genes: WP_088975785.1

70. Methylmalonyl-CoA epimerase (MME), EC 5.1.99.1
   (R)-Methylmalonyl-CoA <=> (S)-Methylmalonyl-CoA  (cytosol)
   Genes: WP_088975771.1 or WP_088979103.1

71. Methylmalonyl-CoA mutase (MMM2), EC 5.4.99.2
   Succinyl-CoA => (R)-Methylmalonyl-CoA  (cytosol)
   Genes: WP_088975785.1 or (WP_088976008.1 and WP_088977371.1)

72. D-mannonate hydrolyase (MNNH), EC 4.2.1.8
   D-Mannonate => 2-Dehydro-3-deoxy-D-gluconate + H2O  (cytosol)

73. 2-dehydro-3-deoxygluconokinase (DDGLK), EC 2.7.1.45
   2-Dehydro-3-deoxy-D-gluconate + ATP => 2-Dehydro-3-deoxy-D-gluconate 6-phosphate + ADP + H+  (cytosol)
   Genes: WP_088975486.1

74. 2-Oxobutanoate formate lyase (OBTFL), EC 2.3.1.54
   2-Oxobutanoate + CoA => Formate + Propanoyl-CoA  (cytosol)
   Genes: WP_088978548.1 or (WP_088978548.1 and WP_088979691.1)

75. Formyl-CoA Transferase (FORCT), EC 2.8.3.16
   Formyl-CoA + Oxalate <=> Formate + Oxalyl-CoA  (cytosol)
   Genes: WP_088979143.1

76. Oxalyl-CoA decarboxylase (OXCDC), EC 4.1.1.8
   H+ + Oxalyl-CoA => CO2 + Formyl-CoA  (cytosol)

77. Phosphate acetyltransferase (PTA2), EC 2.3.1.8
   Phosphate + Propanoyl-CoA => CoA + Propanoyl phosphate  (cytosol)

78. Ring 1,2-phenylacetyl-CoA epoxidase (NADPH) (PACCOAE)
   H+ + NADPH + O2 + Phenylacetyl-CoA => H2O + NADP+ + Ring 1,2-epoxyphenylacetyl-CoA  (cytosol)

79. Ring 1,2-epoxyphenylacetyl-CoA isomerase (oxepin-CoA forming) (REPHACCOAI)
   Ring 1,2-epoxyphenylacetyl-CoA <=> 2-oxepin-2(3H)-ylideneacetyl-CoA  (cytosol)
   Genes: WP_088977260.1

80. Oxepin-CoA hydrolase/ 3-oxo-5,6-dehydrosuberyl-CoA semialdehyde dehydrogenase (NADP+) (OXCOAHDH)
   2-oxepin-2(3H)-ylideneacetyl-CoA + 2 H2O + NADP+ => 3-oxo-5,6-dehydrosuberyl-CoA + 2 H+ + NADPH  (cytosol)
   Genes: WP_088974079.1

81. 3-oxo-5,6-dehydrosuberyl-CoA thiolase (OXDHCOAT), EC 2.3.1.223
   3-oxo-5,6-dehydrosuberyl-CoA + CoA => 2,3-dehydroadipyl-CoA + Acetyl-CoA  (cytosol)
   Genes: WP_088977260.1 and WP_088977935.1

82. 2,3-dehydroadipyl-CoA hydratase (DHACOAH), EC 4.2.1.17
   2,3-dehydroadipyl-CoA + H2O <=> (3S)-3-Hydroxyadipyl-CoA  (cytosol)
   Genes: WP_088976362.1 or WP_088978083.1

83. 3-hydroxyadipyl-CoA dehydrogenase (NAD+) (HADPCOADH3), EC 1.1.1.35
   (3S)-3-Hydroxyadipyl-CoA + NAD+ <=> H+ + NADH + 3-Oxoadipyl-CoA  (cytosol)

84. Acetyl-CoA:acetoacetyl-CoA transferase (ACACCT), EC 2.8.3.8
   Acetoacetate + Acetyl-CoA => Acetoacetyl-CoA + Acetate  (cytosol)

85. Acetyl-CoA:hexanoate-CoA transferase (HXCT), EC 2.8.3.8
   Acetyl-CoA + Hexanoate (n-C6:0) => Acetate + Hexanoyl-CoA (n-C6:0CoA)  (cytosol)

86. Phosphoglycolate phosphatase (PGLYCP), EC 3.1.3.18
   2-Phosphoglycolate + H2O => Glycolate + Phosphate  (cytosol)
   Genes: WP_088977133.1 or WP_088977268.1 or WP_088978808.1 or WP_088978834.1

87. Glycolate oxidase (GLYCTO2)
   Glycolate + Ubiquinone-8 => Glyoxylate + Ubiquinol-8  (cytosol)
   Genes: WP_088976316.1

88. Glycolate oxidase (GLYCTO3)
   Glycolate + Menaquinone 8 => Glyoxylate + Menaquinol 8  (cytosol)
   Genes: WP_088976316.1

89. Glycolate oxidase (GLYCTO4)
   2-Demethylmenaquinone 8 + Glycolate => 2-Demethylmenaquinol 8 + Glyoxylate  (cytosol)
   Genes: WP_088976316.1

90. Phosphomannomutase (PMANM), EC 5.4.2.8
   D-Mannose 1-phosphate <=> D-Mannose 6-phosphate  (cytosol)
   Genes: WP_088976075.1 or WP_088977369.1 or WP_088977535.1

91. Mannose 6-phosphate phosphatase (MN6PP)
   H2O + D-Mannose 6-phosphate => D-Mannose + Phosphate  (cytosol)
   Genes: WP_088976637.1 or WP_088978559.1

92. Hexokinase (D-mannose:ATP) (HEX4), EC 2.7.1.7
   ATP + D-Mannose => ADP + H+ + D-Mannose 6-phosphate  (cytosol)
   Genes: WP_088974565.1

93. Phosphopentomutase 2 (deoxyribose) (PPM2), EC 5.4.2.7
   2-Deoxy-D-ribose 1-phosphate <=> 2-Deoxy-D-ribose 5-phosphate  (cytosol)

94. Deoxyribose-phosphate aldolase (DRPA), EC 4.1.2.4
   2-Deoxy-D-ribose 5-phosphate => Acetaldehyde + Glyceraldehyde 3-phosphate  (cytosol)
   Genes: WP_088977366.1

95. Sucrose hydrolyzing enzyme (SUCR), EC 3.2.1.48
   H2O + Sucrose => D-Fructose + D-Glucose  (cytosol)

96. UDPglucose 4-epimerase (UDPG4E), EC 5.1.3.2
   UDPglucose <=> UDPgalactose  (cytosol)
   Genes: WP_088976244.1 or WP_088977331.1 or WP_088978244.1 or WP_088979679.1 or WP_088979752.1

97. 3-methyl-2-oxopentanoate dehydrogenase (ferredoxin) (VOR3b)
   (S)-3-Methyl-2-oxopentanoate + CoA + Ferredoxin (oxidized form 4:2) <=> CO2 + H+ + 2-Methylbutanoyl-CoA + Ferredoxin (reduced form 4:2)  (cytosol)

98. Xylose isomerase (XYLI1), EC 5.3.1.5
   D-Xylose <=> D-Xylulose  (cytosol)
   Genes: WP_088975746.1

99. Xylulokinase (XYLK), EC 2.7.1.17
   ATP + D-Xylulose => ADP + H+ + D-Xylulose 5-phosphate  (cytosol)
   Genes: WP_088975745.1

100. Ribose 5-phosphate phosphatase (R5PP)
   H2O + Alpha-D-Ribose 5-phosphate => Phosphate + D-Ribose  (cytosol)
   Genes: WP_088976637.1

101. Ribokinase (RBK), EC 2.7.1.15
   ATP + D-Ribose => ADP + H+ + Alpha-D-Ribose 5-phosphate  (cytosol)
   Genes: WP_088977762.1 or WP_088978059.1 or WP_088979748.1

Genes: WP_088979589.1, WP_088978812.1, WP_088978186.1, WP_088975731.1, WP_088976351.1, WP_088974073.1, WP_088977945.1, WP_088978363.1, WP_088974074.1, WP_088977522.1, WP_088979531.1, WP_088977716.1, WP_088974562.1, WP_088976056.1, WP_088974107.1, WP_088974409.1, WP_088974638.1, WP_088976628.1, WP_088975462.1, WP_088977938.1, WP_088978148.1, WP_088978393.1, WP_088978424.1, WP_088979307.1, WP_088979374.1, WP_088979566.1, WP_088975486.1, WP_088979746.1, WP_088976362.1, WP_088978083.1, WP_088977366.1, WP_088976393.1, WP_088976637.1, WP_088979143.1, WP_088979738.1, WP_088974979.1, WP_088976350.1, WP_088974521.1, WP_088977330.1, WP_088974180.1, WP_088977342.1, WP_088978169.1, WP_088976163.1, WP_088978615.1, WP_088976316.1, WP_088975904.1, WP_088979033.1, WP_088975017.1, WP_088974874.1, WP_088974565.1, WP_088975079.1, WP_088976065.1, WP_088979135.1, WP_088978616.1, WP_088979564.1, WP_088974863.1, WP_088974517.1, WP_088977247.1, WP_088979165.1, WP_088977530.1, WP_088978127.1, WP_088974810.1, WP_088977538.1, WP_088979373.1, WP_088979226.1, WP_088975771.1, WP_088979103.1, WP_088975785.1, WP_088976008.1, WP_088977371.1, WP_088978559.1, WP_088979366.1, WP_088978548.1, WP_088979691.1, WP_088975670.1, WP_088975672.1, WP_088974079.1, WP_088977260.1, WP_088977935.1, WP_088977133.1, WP_088977268.1, WP_088978808.1, WP_088978834.1, WP_088978277.1, WP_088978358.1, WP_088976075.1, WP_088977369.1, WP_088977535.1, WP_088975873.1, WP_088979344.1, WP_088977762.1, WP_088978059.1, WP_088979748.1, WP_088974407.1, WP_088974102.1, WP_088979026.1, WP_088977159.1, WP_088977410.1, WP_088975685.1, WP_088976550.1, WP_088978194.1, WP_088976244.1, WP_088977331.1, WP_088978244.1, WP_088979679.1, WP_088979752.1, WP_088975746.1, WP_088975745.1